Pyridoxal 5'-phosphate biosynthesis in Microbacterium marinum

Class: Cofactor biosynthesis. Proteins placed by automatic annotation (unreviewed entries).

Member: pyridoxal 5'-phosphate synthase (glutamine hydrolyzing) (EC 4.3.3.6). Genes: pdxS (BKA24_002050, A0A7W7FIE0)
  aldehydo-D-ribose 5-phosphate + D-glyceraldehyde 3-phosphate + L-glutamine = pyridoxal 5'-phosphate + L-glutamate + phosphate + 3 H2O + H(+) [RHEA:31507]
Member: pyridoxal 5'-phosphate synthase (glutamine hydrolyzing) (EC 4.3.3.6); glutaminase (EC 3.5.1.2). Genes: pdxT (BKA24_002049, A0A7W7FJD8)
  aldehydo-D-ribose 5-phosphate + D-glyceraldehyde 3-phosphate + L-glutamine = pyridoxal 5'-phosphate + L-glutamate + phosphate + 3 H2O + H(+) [RHEA:31507]
  L-glutamine + H2O = L-glutamate + NH4(+) [RHEA:15889]
